Purine metabolism in Lachnoanaerobaculum umeaense
Subsystem of 617123.56 (emmamglass/ProbioticsAndWomensHealth), a genome-scale metabolic model of Lachnoanaerobaculum umeaense. It holds 73 reactions and 87 genes.
The model file names no subsystems; reactions are grouped by the subsystem or pathway that their identifiers have in BiGG, VMH, KEGG or MetaCyc, so a group may be only a fragment of its pathway.
Gene identifiers with a prefix, such as ark:D6B99_00140, appear to be sequence matches in KEGG and can belong to other species.

- H2O + ATP → ADP + Phosphate + H+ in the cytosol. 3.6.4.9-RXN (EC 3.6.1.15, 3.6.1.3, 3.6.1.5), encoded by ark:D6B99_00140 or aaxa:NCTC10138_00241 or arf:AR1Y2_1817 or dvl:Dvul_0060 or lua:D4A81_03995 or cfm:BJL90_02685 or srg:XF24_00633 or prv:G7070_07755 or plw:D5F53_32860 or pph:Ppha_1581.
- APS + ATP → Sulfate + H+ + AppppA in the cytosol. APS:ATP adenylyltransferase (EC 2.7.7.53), encoded by tlt:OCC_09334 or ocn:CUC15_19120.
- AppppA + H2O ⇌ AMP + ATP + H+ in the cytosol. P1,P4-Bis(5'-Adenosyl)-Tetraphosphate Adenylohydrolase (EC 3.6.1.17, 3.6.1.61), encoded by dmr:Deima_2556.
- ATP + ADP → Phosphate + H+ + AppppA in the cytosol. ADP:ATP adenylyltransferase (EC 2.7.7.53), encoded by tlt:OCC_09334 or ocn:CUC15_19120.
- PPi + APS → ATP + Sulfate in the cytosol. Sulfate Adenylyltransferase (EC 2.7.7.4), encoded by bob:GN304_01215 or aper:A0U91_02320 or rpb:RPB_1042 or brk:CWS35_01960 or pcay:FRD00_13355 or bsym:CIT39_26695.
- ATP + APS ⇌ 3-phosphoadenylylsulfate + ADP + H+ in the cytosol. Adenylylsulfate Kinase (EC 2.7.1.25), encoded by bob:GN304_01215 or aper:A0U91_02320 or rpb:RPB_1042 or brk:CWS35_01960 or pcay:FRD00_13355 or bsym:CIT39_26695.
- ADP + 2 H+ + Carbamoylphosphate → CO2 + ATP + NH3 in the cytosol. ATP:carbamate phosphotransferase (EC 2.7.2.2), encoded by lua:D4A81_10805 or lua:D4A81_11215.
- Guanine + H2O + H+ → XAN + NH3 in the cytosol. Guanine Deaminase (EC 3.5.4.3), encoded by bse:Bsel_0248 or lua:D4A81_03225.
- H2O + NAD + XAN ⇌ Urate + NADH + H+ in the cytosol. Xanthine Dehydrogenase (EC 1.1.1.204, 1.17.1.4), encoded by mta:Moth_1999 or csci:HDCHBGLK_02474 or bcl:ABC3744 or lua:D4A81_03235 or lua:D4A81_03240.
- NADH + O2 + H+ + Urate → 5-Hydroxyisourate + H2O + NAD in the cytosol. Urate,Nadh:Oxygen Oxidoreductase (5-Hydroxyisourate Forming) (EC 1.14.13.113), encoded by kgy:EHF36_08190.
- H2O + NAD + HYXN ⇌ NADH + H+ + XAN in the cytosol. Hypoxanthine:Nad+ Oxidoreductase (EC 1.17.1.4), encoded by mta:Moth_1999 or csci:HDCHBGLK_02474 or bcl:ABC3744 or lua:D4A81_03235 or lua:D4A81_03240.
- XAN + Ribose 1-phosphate → Phosphate + Xanthosine in the cytosol. Xanthosine:Orthophosphate Ribosyltransferase (EC 2.4.2.-, 2.4.2.1), encoded by lua:D4A81_07605.
- PRPP + XAN → PPi + H+ + XMP in the cytosol. Xmp:Pyrophosphate Phosphoribosyltransferase (EC 2.4.2.22, 2.4.2.8), encoded by lua:D4A81_12695 or lua:D4A81_01140.
- H2O + NAD + IMP ⇌ XMP + NADH + H+ in the cytosol. IMP dehydrogenase (EC 1.1.1.205), encoded by ncl:C5F47_08225 or lua:D4A81_03070.
- H2O + XMP → Xanthosine + Phosphate in the cytosol. Xanthosine 5'-Phosphate Phosphohydrolase (EC 3.1.3.5), encoded by tex:Teth514_0272 or pvo:PVOR_03923 or barb:AOA66_0378 or bih:BIP78_1623 or abaw:D5400_19580.
- ATP + NH3 + XMP → PPi + AMP + 3 H+ + GMP in the cytosol. Gmp Synthetase (EC 6.3.4.1, 6.3.5.2), encoded by lua:D4A81_09690.
- H2O + GMP ⇌ Phosphate + Guanosine in the cytosol. 5'-AMP nucleotidase (EC 3.1.3.5), encoded by tex:Teth514_0272 or pvo:PVOR_03923 or barb:AOA66_0378 or bih:BIP78_1623 or abaw:D5400_19580.
- ATP + H+ + GMP ⇌ ADP + GDP in the cytosol. Guanylate Kinase (EC 2.7.4.8), encoded by lua:D4A81_01995 or lua:D4A81_05630.
- H2O + ATP + L-Glutamine + XMP → PPi + AMP + L-Glutamate + 3 H+ + GMP in the cytosol. GMP synthase (EC 6.3.5.2), encoded by lua:D4A81_09690.
- ATP → cAMP + PPi + H+ in the cytosol. Adenylate Cyclase, Nucleus (EC 4.6.1.1), encoded by len:LEP3755_10520 or ccx:COCOR_04000 or bof:FQV39_14950 or arp:NIES39_E02730 or ter:Tery_3412 or aba:Acid345_2395 or lua:D4A81_11835 or mtun:MTUNDRAET4_3141.
- H2O + cAMP → AMP + H+ in the cytosol. Adenosine 3',5'-Phosphate 5'-Nucleotidohydrolase, Nucleus (EC 3.1.4.17, 3.1.4.53), encoded by hae:halTADL_2850 or ccoh:SAMEA4530647_0482 or lua:D4A81_07390.
- GTP → cGMP + PPi + H+ in the cytosol. Guanylate Cyclase, Nucleus (EC 4.6.1.1, 4.6.1.2), encoded by len:LEP3755_10520 or ccx:COCOR_04000 or bof:FQV39_14950 or arp:NIES39_E02730 or ter:Tery_3412 or aba:Acid345_2395 or lua:D4A81_11835 or mtun:MTUNDRAET4_3141.
- GDP + trdrd ⇌ dGDP + H2O + trdox in the cytosol. 2'-Deoxyguanosine 5'-diphosphate:oxidized-thioredoxin (EC 1.17.4.1), encoded by lua:D4A81_00480 or pmic:NW74_04765 or lua:D4A81_00475.
- ATP + H+ + dGMP ⇌ ADP + dGDP in the cytosol. Dgmp Phosphotransferase (EC 2.7.4.12, 2.7.4.8), encoded by lua:D4A81_01995 or lua:D4A81_05630.
- Phosphoenolpyruvate + H+ + dGDP ⇌ Pyruvate + dGTP in the cytosol. dATP:pyruvate O2-phosphotransferase (EC 2.7.1.40), encoded by lua:D4A81_12345.
- GDP + Phosphoenolpyruvate + H+ ⇌ Pyruvate + GTP in the cytosol. GTP:pyruvate 2-O-phosphotransferase (EC 2.7.1.40), encoded by lua:D4A81_12345.
- Phosphoenolpyruvate + H+ + dADP ⇌ Pyruvate + dATP in the cytosol. dATP:pyruvate 2-O-phosphotransferase (EC 2.7.1.40), encoded by lua:D4A81_12345.
- H2O + dGTP ⇌ Deoxyguanosine + H+ + Triphosphate in the cytosol. dGTP triphosphohydrolase (EC 3.1.5.1), encoded by lua:D4A81_05540.
- H2O + dGTP → PPi + 2 H+ + dGMP in the cytosol. 2'-Deoxyguanosine 5'-triphosphate diphosphohydrolase (EC 3.6.1.-, 3.6.1.19), encoded by lua:D4A81_12710.
- dGMP + H2O → Deoxyguanosine + Phosphate in the cytosol. 2'-Deoxyguanosine 5'-monophosphate phosphohydrolase (EC 3.1.3.5), encoded by tex:Teth514_0272 or pvo:PVOR_03923 or barb:AOA66_0378 or bih:BIP78_1623 or abaw:D5400_19580.
- ADP + trdrd ⇌ dADP + H2O + trdox in the cytosol. 2'-Deoxyadenosine 5'-diphosphate:oxidized-thioredoxin (EC 1.17.4.1), encoded by lua:D4A81_00480 or pmic:NW74_04765 or lua:D4A81_00475.
- ATP + H+ + dAMP ⇌ ADP + dADP in the cytosol. Atp:Damp Phosphotransferase (EC 2.7.4.11, 2.7.4.3), encoded by lua:D4A81_03495.
- ATP + GTP ⇌ AMP + 2 H+ + Guanosine 5'-triphosphate,3'-diphosphate in the cytosol. Gtp Diphosphokinase (EC 2.7.6.5), encoded by lua:D4A81_06525 or lua:D4A81_12280 or lua:D4A81_06160 or lai:LAC30SC_07970 or cbol:CGC65_28510 or cni:Calni_0664.
- Guanosine 5'-triphosphate,3'-diphosphate + H2O → Guanosine 3',5'-bis(diphosphate) + Phosphate + H+ in the cytosol. Guanosine-5'-Triphosphate,3'-Diphosphate Pyrophosphatase (EC 3.6.1.11, 3.6.1.40), encoded by lua:D4A81_05750 or tid:Thein_0147.
- H2O + Guanosine 3',5'-bis(diphosphate) → PPi + GDP in the cytosol. Guanosine-3',5'-bis(diphosphate) 3'-pyrophosphohydrolase (EC 3.1.7.2), encoded by lua:D4A81_06160 or cbol:CGC65_28510 or cni:Calni_0664.
- PRPP + Guanine → GMP + PPi + H+ in the cytosol. Diphosphate 5-Phospho-Alpha-D-Ribosyltransferase (EC 2.4.2.22, 2.4.2.7, 2.4.2.8), encoded by lua:D4A81_10105 or syf:Synpcc7942_2454 or lua:D4A81_12695 or lua:D4A81_01140.
- 5-Amino-4-imidazolecarboxyamide + PRPP → AICAR + PPi + H+ in the cytosol. 1-(5'-Phosphoribosyl)-5-Amino-4-Imidazolecarboxamide:Pyrophosphate Phosphoribosyltransferase (EC 2.4.2.7), encoded by lua:D4A81_10105 or syf:Synpcc7942_2454.
- AICAR + 10-Formyltetrahydrofolate ⇌ FAICAR + Tetrahydrofolate in the cytosol. 10-Formyltetrahydrofolate:5'-phosphoribosyl-5-amino-4- (EC 2.1.2.3), encoded by lua:D4A81_06425.
- 10-Formyltetrahydrofolate + GAR ⇌ H+ + Tetrahydrofolate + N-Formyl-GAR in the cytosol. Phosphoribosylglycinamide Formyltransferase (EC 2.1.2.2), encoded by lua:D4A81_03060.
- H2O + ATP + L-Glutamine + N-Formyl-GAR → ADP + Phosphate + L-Glutamate + H+ + 5'-Phosphoribosylformylglycinamidine in the cytosol. Phosphoribosylformylglycinamidine Synthase (EC 6.3.5.3), encoded by lua:D4A81_08140.
- 5'-Phosphoribosylformylglycinamidine + ATP ⇌ AIR + ADP + Phosphate + H+ in the cytosol. Phosphoribosylformylglycinamidine Cyclo-Ligase (EC 6.3.3.1), encoded by lua:D4A81_03055 or erm:EYR00_11420 or clt:CM240_2724 or bpro:PMF13cell1_05378.
- FAICAR → H2O + IMP in the cytosol. IMP 1,2-hydrolase (decyclizing) (EC 2.1.2.3, 3.5.4.10), encoded by lua:D4A81_06425 or lua:D4A81_06430.
- GTP + L-Aspartate + IMP → Phosphate + GDP + Adenylosuccinate + 2 H+ in the cytosol. ADENYLOSUCCINATE-SYNTHASE-RXN (EC 6.3.4.4), encoded by lua:D4A81_03885.
- Adenylosuccinate ⇌ AMP + Fumarate in the cytosol. 6-N-(1,2-dicarboxyethyl)AMP AMP-lyase (EC 4.3.2.2), encoded by lua:D4A81_03880.
- SAICAR ⇌ Fumarate + AICAR in the cytosol. 6-N-(1,2-Dicarboxyethyl)Amp Amp-Lyase (EC 4.3.2.2), encoded by lua:D4A81_03880.
- H2O + IMP ⇌ Phosphate + Inosine in the cytosol. 5'-AMP nucleotidase (EC 3.1.3.5, 3.1.3.99), encoded by tex:Teth514_0272 or pvo:PVOR_03923 or barb:AOA66_0378 or bih:BIP78_1623 or abaw:D5400_19580.
- Adenosine + H2O + H+ ⇌ Inosine + NH3 in the cytosol. Adenosine Deaminase (EC 3.5.4.4), encoded by lua:D4A81_07615.
- 2',3'-Cyclic GMP + H2O ⇌ Gp + H+ in the cytosol. 2',3'-Cyclic GMP 3'-nucleotidohydrolase (EC 3.1.4.16), encoded by tex:Teth514_0272 or pvo:PVOR_03923.
- H2O + Gp → Guanosine + Phosphate in the cytosol. 3'-nucleotidase (GMP) (EC 3.1.3.6), encoded by tex:Teth514_0272 or pvo:PVOR_03923.
- 2',3'-Cyclic AMP + H2O ⇌ 3'-AMP + H+ in the cytosol. 2',3'-Cyclic AMP 3'-nucleotidohydrolase (EC 3.1.4.16), encoded by tex:Teth514_0272 or pvo:PVOR_03923.
- H2O + 3'-AMP → Phosphate + Adenosine in the cytosol. 3'-Adenosine monophosphate phosphohydrolase (EC 3.1.3.6), encoded by tex:Teth514_0272 or pvo:PVOR_03923.
- Phosphate + Adenosine ⇌ Adenine + Ribose 1-phosphate in the cytosol. Purine Nucleoside Phosphorylase (EC 2.4.2.1), encoded by lua:D4A81_07605.
- H2O + H+ + Adenine ⇌ HYXN + NH3 in the cytosol. Adenine aminohydrolase (EC 3.5.4.2), encoded by lua:D4A81_03245.
- HYXN + Ribose 1-phosphate → Phosphate + Inosine in the cytosol. Inosine:Phosphate Alpha-D-Ribosyltransferase (EC 2.4.2.1, 2.4.2.15), encoded by lua:D4A81_07605.
- HYXN + deoxyribose-1-phosphate → Phosphate + Deoxyinosine in the cytosol. Deoxyinosine:orthophosphate ribosyltransferase (EC 2.4.2.1, 2.4.2.4), encoded by lua:D4A81_07605.
- Deoxyadenosine + H2O + H+ ⇌ Deoxyinosine + NH3 in the cytosol. Deoxyadenosine Aminohydrolase (EC 3.5.4.4), encoded by lua:D4A81_07615.
- PRPP + HYXN → PPi + H+ + IMP in the cytosol. Hypoxanthine Phosphoribosyltransferase (EC 2.4.2.8), encoded by lua:D4A81_01140.
- PRPP + Adenine → PPi + AMP + H+ in the cytosol. ADENPRIBOSYLTRAN-RXN (EC 2.4.2.7, 2.4.2.8), encoded by lua:D4A81_10105 or syf:Synpcc7942_2454 or lua:D4A81_01140.
- Adenine + deoxyribose-1-phosphate → Phosphate + Deoxyadenosine in the cytosol. Deoxyadenosine:orthophosphate ribosyltransferase (EC 2.4.2.1), encoded by lua:D4A81_07605.
- Guanine + Ribose 1-phosphate → Phosphate + Guanosine in the cytosol. Purine Nucleoside Phosphorylase (EC 2.4.2.1, 2.4.2.15), encoded by lua:D4A81_07605.
- H2O + AMP → Phosphate + Adenosine in the cytosol. 5'-Nucleotidase (EC 3.1.3.5), encoded by tex:Teth514_0272 or pvo:PVOR_03923 or barb:AOA66_0378 or bih:BIP78_1623 or abaw:D5400_19580.
- dAMP + H2O → Phosphate + Deoxyadenosine in the cytosol. 2'-Deoxyadenosine 5'-monophosphate phosphohydrolase (EC 3.1.3.5), encoded by tex:Teth514_0272 or pvo:PVOR_03923 or barb:AOA66_0378 or bih:BIP78_1623 or abaw:D5400_19580.
- ADPribose + H2O → AMP + 2 H+ + ribose-5-phosphate in the cytosol. Adp-Ribose Pyrophosphatase (EC 3.6.1.-, 3.6.1.13, 3.6.1.21), encoded by lua:D4A81_01640.
- Guanine + deoxyribose-1-phosphate → Phosphate + Deoxyguanosine in the cytosol. Deoxyguanosine:orthophosphate ribosyltransferase (EC 2.4.2.1, 2.4.2.4), encoded by lua:D4A81_07605.
- 5'-Phosphoribosyl-4-carboxy-5-aminoimidazole + ATP + L-Aspartate → SAICAR + ADP + Phosphate + 2 H+ in the cytosol. Phosphoribosylaminoimidazole-Succinocarboxamide Synthetase (EC 6.3.2.6), encoded by lua:D4A81_03875.
- ATP + AMP + H+ ⇌ 2 ADP in the cytosol. Adenylokinase (EC 2.7.4.3), encoded by lua:D4A81_03495.
- 5'-Phosphoribosyl-4-carboxy-5-aminoimidazole → 5-phosphoribosyl-5-carboxyaminoimidazole + H+ in the cytosol. 5-carboxyamino-1-(5-phospho-D-ribosyl)imidazole carboxymutase (EC 5.4.99.18), encoded by lua:D4A81_03050.
- H2O + L-Glutamine + PRPP → 5-Phosphoribosylamine + PPi + L-Glutamate + H+ in the cytosol. Glutamine Ribosylpyrophosphate 5-Phosphate Amidotransferase (EC 2.4.2.14), encoded by lua:D4A81_07690.
- ATP + Glycine + 5-Phosphoribosylamine → ADP + Phosphate + H+ + GAR in the cytosol. Phosphoribosylglycinamide Synthetase (EC 6.3.4.13), encoded by lua:D4A81_03065.
- dITP + H2O → dIMP + PPi + 2 H+ in the cytosol. 2'-Deoxyinosine-5'-triphosphate pyrophosphohydrolase (EC 3.6.1.-, 3.6.1.19), encoded by lua:D4A81_12710.
- XTP + H2O → PPi + 2 H+ + XMP in the cytosol. XTP pyrophosphohydrolase (EC 3.6.1.-, 3.6.1.19, 3.6.1.66), encoded by lua:D4A81_12710.
- H2O + GTP → PPi + 2 H+ + GMP in the cytosol. GTP diphosphohydrolase (diphosphate-forming) (EC 3.6.1.19, 3.6.1.8), encoded by lua:D4A81_12710.
- H2O + ITP → PPi + 2 H+ + IMP in the cytosol. Inosine 5'-triphosphate pyrophosphohydrolase (EC 3.6.1.-, 3.6.1.19, 3.6.1.8), encoded by lua:D4A81_12710.

Genes: lua:D4A81_03885, dmr:Deima_2556, lua:D4A81_07615, ark:D6B99_00140, aaxa:NCTC10138_00241, arf:AR1Y2_1817, dvl:Dvul_0060, lua:D4A81_03995, cfm:BJL90_02685, srg:XF24_00633, prv:G7070_07755, plw:D5F53_32860, pph:Ppha_1581, tlt:OCC_09334, ocn:CUC15_19120, bob:GN304_01215, aper:A0U91_02320, rpb:RPB_1042, brk:CWS35_01960, pcay:FRD00_13355, bsym:CIT39_26695, lua:D4A81_10805, lua:D4A81_11215, lua:D4A81_05750, tid:Thein_0147, lua:D4A81_06425, lua:D4A81_06430, bse:Bsel_0248, lua:D4A81_03225, lua:D4A81_03245, len:LEP3755_10520, ccx:COCOR_04000, bof:FQV39_14950, arp:NIES39_E02730, ter:Tery_3412, aba:Acid345_2395, lua:D4A81_11835, mtun:MTUNDRAET4_3141, lua:D4A81_00480, pmic:NW74_04765, lua:D4A81_00475, lua:D4A81_06525, lua:D4A81_12280, lua:D4A81_06160, lai:LAC30SC_07970, cbol:CGC65_28510, cni:Calni_0664, lua:D4A81_10105, syf:Synpcc7942_2454, lua:D4A81_01140, lua:D4A81_12695, ncl:C5F47_08225, lua:D4A81_03070, tex:Teth514_0272, pvo:PVOR_03923, barb:AOA66_0378, bih:BIP78_1623, abaw:D5400_19580, mta:Moth_1999, csci:HDCHBGLK_02474, bcl:ABC3744, lua:D4A81_03235, lua:D4A81_03240, lua:D4A81_01640, lua:D4A81_07605, lua:D4A81_03055, erm:EYR00_11420, clt:CM240_2724, bpro:PMF13cell1_05378, lua:D4A81_03875, hae:halTADL_2850, ccoh:SAMEA4530647_0482, lua:D4A81_07390, lua:D4A81_03060, lua:D4A81_03880, lua:D4A81_08140, lua:D4A81_01995, lua:D4A81_05630, lua:D4A81_03495, lua:D4A81_03050, kgy:EHF36_08190, lua:D4A81_07690, lua:D4A81_12345, lua:D4A81_03065, lua:D4A81_09690, lua:D4A81_05540, lua:D4A81_12710